GMP biosynthesis in Rhadina sibilatrix

Class: Purine metabolism. Proteins placed by automatic annotation (unreviewed entries).

Sub-pathway: GMP from XMP (L-Gln route)
Step 1 of 1: GMP synthase (glutamine-hydrolyzing) (EC 6.3.5.2). Genes: Gmps (RHASIB_R14281, A0A7L2N466)
  XMP + L-glutamine + ATP + H2O = GMP + L-glutamate + AMP + diphosphate + 2 H(+) [RHEA:11680]
